UMP biosynthesis via de novo pathway in Muntiacus reevesi

Class: Pyrimidine metabolism. Proteins placed by automatic annotation (unreviewed entries).

Sub-pathway: (S)-dihydroorotate from bicarbonate
Step 2 of 3: aspartate carbamoyltransferase (EC 2.1.3.2); carbamoyl-phosphate synthase (glutamine-hydrolyzing) (EC 6.3.5.5); dihydroorotase (EC 3.5.2.3); carbamoyl-phosphate synthase (ammonia) (EC 6.3.4.16); glutaminase (EC 3.5.1.2). Genes: FD755_008208 (A0A5J5MJN3)
  carbamoyl phosphate + L-aspartate = N-carbamoyl-L-aspartate + phosphate + H(+) [RHEA:20013]
  hydrogencarbonate + L-glutamine + 2 ATP + H2O = carbamoyl phosphate + L-glutamate + 2 ADP + phosphate + 2 H(+) [RHEA:18633]
  (S)-dihydroorotate + H2O = N-carbamoyl-L-aspartate + H(+) [RHEA:24296]
  hydrogencarbonate + NH4(+) + 2 ATP = carbamoyl phosphate + 2 ADP + phosphate + 2 H(+) [RHEA:18029]
  L-glutamine + H2O = L-glutamate + NH4(+) [RHEA:15889]

Sub-pathway: orotate from (S)-dihydroorotate (quinone route)
Step 1 of 1: dihydroorotate dehydrogenase (quinone) (EC 1.3.5.2). Genes: FD755_004100 (A0A5J5MUD3)
  (S)-dihydroorotate + a quinone = orotate + a quinol [RHEA:30187]

Not placed at a step:
Other members. Genes: FD755_014644 (A0A5N3XMU7)
